5,6,7,8-tetrahydromethanopterin biosynthesis in Methanosarcina horonobensis HB-1 = JCM 15518

Class: Cofactor biosynthesis. Proteins placed by automatic annotation (unreviewed entries).

Member: dihydroneopterin aldolase (EC 4.1.2.25). Genes: mptD (MSHOH_4007, A0A0E3WVR5)
  7,8-dihydroneopterin = 6-hydroxymethyl-7,8-dihydropterin + glycolaldehyde [RHEA:10540]
Member: 2-amino-4-hydroxy-6-hydroxymethyldihydropteridine diphosphokinase (EC 2.7.6.3). Genes: mptE (MSHOH_2127, A0A0E3WTG2)
  6-hydroxymethyl-7,8-dihydropterin + ATP = (7,8-dihydropterin-6-yl)methyl diphosphate + AMP + H(+) [RHEA:11412]
Member: GTP cyclohydrolase IV (EC 3.5.4.39). Genes: mptA (MSHOH_0106, A0A0E3S5X8)
  GTP + H2O = 7,8-dihydroneopterin 2',3'-cyclic phosphate + formate + diphosphate + H(+) [RHEA:25860]
Member: beta-ribofuranosylphenol 5'-phosphate synthase (EC 2.4.2.54). Genes: MSHOH_0494 (A0A0E3SB51), MSHOH_3797 (A0A0E3WVA5)
  5-phospho-alpha-D-ribose 1-diphosphate + 4-hydroxybenzoate + H(+) = 4-(beta-D-ribofuranosyl)phenol 5'-phosphate + CO2 + diphosphate [RHEA:48556]
